Organism: Homo sapiens
Evidence: text mining, prediction, high-throughput screens or automatic expansion of pathway diagrams; not curated as such by hand

Text-mined or predicted regulation:
Transcription factors without a cited paper, each regulates transcription of [this gene product]: CEBPA, CTCF, FOS, HNF4A, MITF [PAZAR, DoRothEA confidence D]

Target: ASIP
Identifier: P42127
Protein name: Agouti-signaling protein